Organism: Roseateles depolymerans. Proteins placed by automatic annotation (unreviewed entries).

Sub-pathway: AMP from IMP
Step 1 of 2: adenylosuccinate synthase (EC 6.3.4.4). Genes: purA (RD2015_1500, A0A0U2U0Y3)
  IMP + L-aspartate + GTP = N(6)-(1,2-dicarboxyethyl)-AMP + GDP + phosphate + 2 H(+) [RHEA:15753]
Step 2 of 2: adenylosuccinate lyase (EC 4.3.2.2). Genes: RD2015_4605 (A0A0U3D5Y8)
  N(6)-(1,2-dicarboxyethyl)-AMP = fumarate + AMP [RHEA:16853]
  (2S)-2-[5-amino-1-(5-phospho-beta-D-ribosyl)imidazole-4-carboxamido]succinate = 5-amino-1-(5-phospho-beta-D-ribosyl)imidazole-4-carboxamide + fumarate [RHEA:23920]

Pathway: AMP biosynthesis via de novo pathway (purine metabolism) in Roseateles depolymerans.
